A KEGG organism pathway
Organism: Sedimentibacter sp. zth1 (Prokaryotes > Bacteria > other Bacillota > Sedimentibacter)
The steps and any description are KEGG's general ones. This genome's genes are matched to them by orthology.

Reaction sequence 1:
1. Acetyl-CoA <=> Acetyl phosphate. Acetyl-CoA + Orthophosphate <=> CoA + Acetyl phosphate (R00230, EC 2.3.1.8). Catalysed by putative phosphotransacetylase: JYG23_01515, JYG23_13275.
2. Acetyl phosphate <=> Acetate. ATP + Acetate <=> ADP + Acetyl phosphate (R00315, EC 2.7.2.1). Catalysed by acetate kinase: JYG23_03850.

Further reactions:
(S)-Methylmalonyl-CoA => (R)-Methylmalonyl-CoA. (R)-Methylmalonyl-CoA <=> (S)-Methylmalonyl-CoA (R02765, EC 5.1.99.1). Catalysed by methylmalonyl-CoA/ethylmalonyl-CoA epimerase: mce (JYG23_12650).
(R)-Methylmalonyl-CoA <=> Succinyl-CoA (R00833, EC 5.4.99.2). Catalysed by methylmalonyl-CoA mutase, N-terminal domain: JYG23_12635; methylmalonyl-CoA mutase, C-terminal domain: JYG23_12640.
Fumarate <=> (S)-Malate. (S)-Malate <=> Fumarate + H2O (R01082, EC 4.2.1.2). Catalysed by fumarate hydratase subunit alpha: JYG23_04795; fumarate hydratase subunit beta: JYG23_04790.
Acetoacetyl-CoA => Acetyl-CoA. 2 Acetyl-CoA <=> CoA + Acetoacetyl-CoA (R00238, EC 2.3.1.9). Catalysed by acetyl-CoA C-acetyltransferase: JYG23_11205.
Acetyl-CoA => Pyruvate. 2 Reduced ferredoxin + Acetyl-CoA + CO2 + 2 H+ <=> 2 Oxidized ferredoxin + Pyruvate + CoA (R01196, EC 1.2.7.1, 1.2.7.11). Catalysed by 2-oxoglutarate/2-oxoacid ferredoxin oxidoreductase subunit alpha: JYG23_01615, JYG23_04915; 2-oxoglutarate/2-oxoacid ferredoxin oxidoreductase subunit beta: JYG23_01620, JYG23_04910; pyruvate-ferredoxin/flavodoxin oxidoreductase: nifJ (JYG23_14290).
Acetyl-CoA => Pyruvate. Pyruvate + CoA + Oxidized flavodoxin <=> Acetyl-CoA + CO2 + Reduced flavodoxin (R10866, EC 1.2.8.1). Catalysed by pyruvate-ferredoxin/flavodoxin oxidoreductase: nifJ.
Pyruvate => Phosphoenolpyruvate. ATP + Pyruvate + H2O <=> AMP + Phosphoenolpyruvate + Orthophosphate (R00199, EC 2.7.9.2). Catalysed by pyruvate, water dikinase: JYG23_09900.
Pyruvate => Phosphoenolpyruvate. ATP + Pyruvate + Orthophosphate <=> AMP + Phosphoenolpyruvate + Diphosphate (R00206, EC 2.7.9.1). Catalysed by pyruvate, orthophosphate dikinase: JYG23_02575.
Succinyl-CoA => 2-Oxoglutarate. 2 Reduced ferredoxin + Succinyl-CoA + CO2 + 2 H+ <=> 2 Oxidized ferredoxin + 2-Oxoglutarate + CoA (R01197, EC 1.2.7.11, 1.2.7.3). Catalysed by 2-oxoglutarate/2-oxoacid ferredoxin oxidoreductase subunit alpha: JYG23_01615, JYG23_04915; 2-oxoglutarate/2-oxoacid ferredoxin oxidoreductase subunit beta: JYG23_01620, JYG23_04910; 2-oxoglutarate ferredoxin oxidoreductase subunit delta: JYG23_01610, JYG23_04920; 2-oxoglutarate ferredoxin oxidoreductase subunit gamma: JYG23_01625, JYG23_04905.
Formate + Tetrahydrofolate => 10-Formyltetrahydrofolate. Tetrahydrofolate + Formate + ATP <=> ADP + Orthophosphate + 10-Formyltetrahydrofolate (R00943, EC 6.3.4.3). Catalysed by formate--tetrahydrofolate ligase: JYG23_06500.
10-Formyltetrahydrofolate => 5,10-Methenyltetrahydrofolate. 5,10-Methenyltetrahydrofolate + H2O <=> 10-Formyltetrahydrofolate + H+ (R01655, EC 3.5.4.9). Catalysed by methylenetetrahydrofolate dehydrogenase (NADP+) / methenyltetrahydrofolate cyclohydrolase: JYG23_08310; methenyltetrahydrofolate cyclohydrolase: JYG23_06475.
5,10-Methenyltetrahydrofolate => 5,10-Methylenetetrahydrofolate. 5,10-Methylenetetrahydrofolate + NADP+ <=> 5,10-Methenyltetrahydrofolate + NADPH (R01220, EC 1.5.1.5). Catalysed by methylenetetrahydrofolate dehydrogenase (NADP+) / methenyltetrahydrofolate cyclohydrolase: JYG23_08310.

This pathway is Carbon fixation pathways in prokaryotes - Sedimentibacter sp. zth1.
KEGG pathway sedz00720
Class: Metabolism > Energy metabolism

Carbon fixation is an important pathway for autotrophs living in various environments. Plants and cyanobacteria fix CO2 as organic compounds using solar energy mainly by the reductive pentose phosphate cycle (also called Calvin cycle, Calvin-Benson cycle, or Calvin-Benson-Bassham cycle). There are, at least, five additional carbon fixation pathways known to exist in autotrophic bacteria and archaea, which differ in reducing compounds, energy source, and oxygen sensitivity of enzymes. (i) The reductive citric acid cycle (Arnon-Buchanan cycle) is found in microaerophiles and anaerobes, such as green sulfur bacteria. In one complete turn of this cycle, four molecules of CO2 are fixed by the enzymes that are sensitive to oxygen, resulting in the production of one molecule of oxaloacetate, which is itself an intermediate of the cycle. (ii) The reductive acetyl-CoA pathway (Wood-Ljungdahl pathway) is found in strictly anaerobic bacteria and archaea (Proteobacteria, Planctomycetes, Spirochaetes, and Euryarchaeota), some of which are methane-forming. A bifunctional enzyme, carbon monoxide dehydrogenase/acetyl-CoA synthase, catalyzes the reactions from CO2 to CO and from CO2 to a methyl group, and then to generate acetyl-CoA. (iii) The 3-hydroxypropionate bicycle is found in some green non-sulphur bacteria of the family Chloroflexaceae. In one complete turn of this bicycle, three molecules of bicarbonate are converted into one molecule of pyruvate. In addition, this bicycle provides the secondary benefit of useful intermediates for biosynthesis: acetyl-CoA, glyoxylate, and succinyl-CoA. (iv) The hydroxypropionate-hydroxybutyrate cycle is found in aerobic Crenarchaeota, Acidianus, Metallosphaera, and Sulfolobales. Some of the intermediates and the carboxylation reactions are the same as in the 3-hydroxypropionate bicycle. One complete turn of this cycle generates two molecules of acetyl-CoA, one of which is reutilized in the the cycle and the other is removed for cell material biosynthesis. (v) The dicarboxylate-hydroxybutyrate cycle was named after its intermediates: succinate (a kind of dicarboxylate) and hydroxybutyrate. This cycle has been found only in Ignicoccus hospitals, a strictly anaerobic hyperthermophilic archaea. Recent genome study suggests that this cycle may exist in Desulfurococcales (to which Ignicoccus belongs) and Thermoproteales (a taxon close to the origin of archaea). The first half of the cycle, from acetyl-CoA to succinate-CoA, corresponds to the reductive citric acid cycle and the latter half of the cycle, from succinate-CoA to two molecules of acetyl-CoA, corresponds to the hydroxypropionate-hydroxybutyrate cycle.

Modules complete in this genome:
Phosphate acetyltransferase-acetate kinase pathway, acetyl-CoA => acetate (M00579)
